Biotin metabolism in Paeniclostridium sordellii SSCC42239
Subsystem of AGORA2 Paeniclostridium sordellii SSCC42239, a genome-scale metabolic model of Paeniclostridium sordellii SSCC42239, version 2.01. It holds 5 reactions and 7 genes.
Reactions are grouped by the subsystem they have in other AGORA2 strains.

- L-alanine + H+ + Pimeloyl-CoA <=> 8-Amino-7-oxononanoate + CO2 + CoA in the cytoplasm. 8-amino-7-oxononanoate synthase (EC 2.3.1.47), encoded by Paeniclostridium_sordellii_SSCC42239__.RAST.CDS.2694.
- 8-Amino-7-oxononanoate + S-Adenosyl-L-methionine <=> S-Adenosyl-4-methylthio-2-oxobutanoate + 7,8-Diaminononanoate in the cytoplasm. adenosylmethionine-8-amino-7-oxononanoate transaminase (EC 2.6.1.62), encoded by Paeniclostridium_sordellii_SSCC42239__.RAST.CDS.1082.
- ATP + CO2 + 7,8-Diaminononanoate => ADP + Dethiobiotin + 3 H+ + phosphate in the cytoplasm. dethiobiotin synthase (EC 6.3.3.3), encoded by Paeniclostridium_sordellii_SSCC42239__.RAST.CDS.1083.
- S-Adenosyl-L-methionine + Dethiobiotin + Sulfur => Biotin + 5-Deoxyadenosine + H+ + L-methionine in the cytoplasm. Biotin synthase (EC 2.8.1.6), encoded by Paeniclostridium_sordellii_SSCC42239__.RAST.CDS.1084.
- Holocarboxylase (biotin covalent bound to Lys residue of apoC) + ATP + Bicarbonate => ADP + Carboxybiotin-carboxyl-carrier protein + H+ + phosphate in the cytoplasm. biotin-carboxyl-carrier-protein:carbon-dioxide ligase (ADP-forming), encoded by Paeniclostridium_sordellii_SSCC42239__.RAST.CDS.565 and Paeniclostridium_sordellii_SSCC42239__.RAST.CDS.564 and unknown gene and Paeniclostridium_sordellii_SSCC42239__.RAST.CDS.3327.